Organism: Mus musculus (translated from human by orthology)
Evidence: text mining, prediction, high-throughput screens or automatic expansion of pathway diagrams; not curated as such by hand

Text-mined or predicted regulation:
1. Cdk1 (Cyclin-dependent kinase 1) acts on [this gene product] [NetworKIN; PMID 17570479]
2. E2f4 (Transcription factor E2F4) regulates transcription of [this gene product] [ARACNe-GTEx, HTRIdb, PAZAR, DoRothEA confidence D; PMID 17531812]
3. Esr1 (Estrogen receptor) regulates transcription of [this gene product] [HTRIdb, PAZAR, DoRothEA confidence D; PMID 18414489]
4. Transcription factors without a cited paper, each regulates transcription of [this gene product]: Bhlhe22, Mbd2, Relb [ReMap, DoRothEA confidence D]; Cebpa, Egr1, Ets1, Foxp1, Hnf4a, Mitf, Prdm14 [PAZAR, DoRothEA confidence D]; E2f1 [ARACNe-GTEx, PAZAR, DoRothEA confidence D]; Jund [ENCODE-proximal]; Myc [RegNetwork, TRED, DoRothEA confidence D]

Target: Lmnb2
Identifier: P21619
Protein name: Lamin-B2